Organism: Sterolibacterium denitrificans. Proteins placed by automatic annotation (unreviewed entries).

Sub-pathway: XMP from IMP
Step 1 of 1: IMP dehydrogenase (EC 1.1.1.205). Genes: guaB (SDENCHOL_20597, A0A7Z7MVP0)
  IMP + NAD(+) + H2O = XMP + NADH + H(+) [RHEA:11708]

Pathway: XMP biosynthesis via de novo pathway (purine metabolism) in Sterolibacterium denitrificans.
